Heme biosynthesis in Thermoplasmatales archaeon B DKE

Genome GCA_016806715.1 (Thermoplasmatota); 8 of 14 orthologous groups present.

- GlnS, Glutamyl-tRNA synthetase (COG0008; EC 6.1.1.17): Thermo_01883 (QRF76362.1, 552 aa)
- HemA, Glutamyl-tRNA reductase (COG0373; EC 1.2.1.70): Thermo_02080 (QRF76553.1, 422 aa)
- HemL, Glutamate-1-semialdehyde aminotransferase (COG0001; EC 5.4.3.8): Thermo_01570 (QRF76057.1, 426 aa)
- HemB, Delta-aminolevulinic acid dehydratase (porphobilinogen synthase) (COG0113; EC 4.2.1.24): Thermo_00150 (QRF74662.1, 321 aa)
- HemC, Porphobilinogen deaminase (COG0181; EC 2.5.1.61): Thermo_01569 (QRF76056.1, 298 aa)
- HemD, Uroporphyrinogen-III synthase (COG1587; EC 4.2.1.75): Thermo_01568 (QRF76055.1, 242 aa)
- HemE, Uroporphyrinogen-III decarboxylase (COG0407; EC 4.1.1.37): Thermo_01831 (QRF76313.1, 340 aa)
- HemH, Protoheme ferro-lyase (ferrochelatase) (COG0276; EC 4.99.1.1): Thermo_01830 (QRF76312.1, 298 aa)
Not found in this genome: HemF (COG0408), HemN (COG0635), FldA (COG0716), HemY (COG1232), HemJ (COG1981), CysG2 (COG1648)
